EMBL GEMs Haemophilus felis CCUG 31170: Histidine metabolism
Organism: Haemophilus felis CCUG 31170
10 reactions and 7 genes.
The model file names no subsystems; reactions are grouped by the subsystem or pathway that their identifiers have in BiGG, VMH, KEGG or MetaCyc, so a group may be only a fragment of its pathway.

1. Histidinol-phosphatase (HISTP), EC 3.1.3.15
   H2O + L-Histidinol phosphate => L-Histidinol + Phosphate  (cytosol)

2. Histidinol dehydrogenase (HISTD), EC 1.1.1.23
   H2O + L-Histidinol + 2 NAD+ => 3 H+ + L-Histidine + 2 NADH  (cytosol)
   Genes: WP_078238926.1

3. Histidase r (HISDr), EC 4.3.1.3
   L-Histidine => Ammonium + Urocanate  (cytosol)

4. Urocanase (URCN), EC 4.2.1.49
   H2O + Urocanate => 4-Imidazolone-5-propanoate  (cytosol)

5. Phosphoribosylpyrophosphate synthetase (PRPPS), EC 2.7.6.1
   ATP + Alpha-D-Ribose 5-phosphate <=> AMP + H+ + 5-Phospho-alpha-D-ribose 1-diphosphate  (cytosol)
   Genes: WP_078240181.1

6. ATP phosphoribosyltransferase (ATPPRT), EC 2.4.2.17
   ATP + 5-Phospho-alpha-D-ribose 1-diphosphate => Diphosphate + 1-(5-Phosphoribosyl)-ATP  (cytosol)
   Genes: WP_078238927.1

7. Phosphoribosyl-ATP pyrophosphatase (PRATPP), EC 3.6.1.31
   H2O + 1-(5-Phosphoribosyl)-ATP => H+ + Diphosphate + 1-(5-Phosphoribosyl)-AMP  (cytosol)
   Genes: WP_078238921.1

8. Phosphoribosyl-AMP cyclohydrolase (PRAMPC), EC 3.5.4.19
   H2O + 1-(5-Phosphoribosyl)-AMP => 1-(5-Phosphoribosyl)-5-[(5-phosphoribosylamino)methylideneamino]imidazole-4-carboxamide  (cytosol)
   Genes: WP_078238921.1

9. 1-(5-phosphoribosyl)-5-[(5-phosphoribosylamino)methylideneamino)imidazole-4-carboxamide isomerase (PRMICI), EC 5.3.1.16
   1-(5-Phosphoribosyl)-5-[(5-phosphoribosylamino)methylideneamino]imidazole-4-carboxamide <=> 5-[(5-phospho-1-deoxyribulos-1-ylamino)methylideneamino]-1-(5-phosphoribosyl)imidazole-4-carboxamide  (cytosol)
   Genes: WP_078238923.1

10. Imidazole-glycerol-3-phosphate synthase (IG3PS), EC 4.1.3.-
   L-Glutamine + 5-[(5-phospho-1-deoxyribulos-1-ylamino)methylideneamino]-1-(5-phosphoribosyl)imidazole-4-carboxamide => 5-Amino-1-(5-Phospho-D-ribosyl)imidazole-4-carboxamide + D-erythro-1-(Imidazol-4-yl)glycerol 3-phosphate + L-Glutamate + H+  (cytosol)
   Genes: WP_078238922.1 and WP_078238942.1